PpGpp biosynthesis in Paraglaciecola hydrolytica

Class: Purine metabolism. Proteins placed by automatic annotation (unreviewed entries).

Sub-pathway: ppGpp from GDP
Step 1 of 1: guanosine-3',5'-bis(diphosphate) 3'-diphosphatase (EC 3.1.7.2). Genes: AX660_03300 (A0A148KKI9)
  guanosine 3',5'-bis(diphosphate) + H2O = GDP + diphosphate + H(+) [RHEA:14253]

Sub-pathway: ppGpp from GTP
Step 2 of 2: guanosine-5'-triphosphate,3'-diphosphate diphosphatase (EC 3.6.1.40). Genes: gppA (AX660_07650, A0A136A432)
  guanosine 3'-diphosphate 5'-triphosphate + H2O = guanosine 3',5'-bis(diphosphate) + phosphate + H(+) [RHEA:13073]
